Organism: Aphanothece hegewaldii CCALA 016. Proteins placed by automatic annotation (unreviewed entries).

Member: glucosamine-1-phosphate N-acetyltransferase (EC 2.3.1.157); UDP-N-acetylglucosamine diphosphorylase (EC 2.7.7.23). Genes: glmU (C7H19_02380, A0A2T1M2D8)
  alpha-D-glucosamine 1-phosphate + acetyl-CoA = N-acetyl-alpha-D-glucosamine 1-phosphate + CoA + H(+) [RHEA:13725]
  N-acetyl-alpha-D-glucosamine 1-phosphate + UTP + H(+) = UDP-N-acetyl-alpha-D-glucosamine + diphosphate [RHEA:13509]
Member: UDP-3-O-(3-hydroxymyristoyl)glucosamine N-acyltransferase (EC 2.3.1.191). Genes: lpxD (C7H19_10030, A0A2T1LYM2)
  a UDP-3-O-[(3R)-3-hydroxyacyl]-alpha-D-glucosamine + a (3R)-hydroxyacyl-[ACP] = a UDP-2-N,3-O-bis[(3R)-3-hydroxyacyl]-alpha-D-glucosamine + holo-[ACP] + H(+) [RHEA:53836]

Pathway: LPS lipid A biosynthesis (bacterial outer membrane biogenesis) in Aphanothece hegewaldii CCALA 016.
